Urea cycle in Clostridium clariflavum DSM 19732
Subsystem of AGORA2 Clostridium clariflavum DSM 19732, a genome-scale metabolic model of Clostridium clariflavum DSM 19732, version 2.01. It holds 7 reactions and 8 genes.

- Acetyl-CoA + L-glutamate -> N-acetyl-L-glutamate(2-) + CoA + H+ in the cytosol. N-acetylglutamate synthase (EC 2.3.1.1), encoded by 720554.3.1162_19_1.peg or 720554.3.1162_19_1.peg.
- N(2)-acetyl-L-ornithine + H2O <-> Acetate + Ornithine in the cytosol. Acetylornithine deacetylase, reversible (EC 3.5.1.14, 3.5.1.16), encoded by 720554.3.505_8.peg.
- Carbamoyl phosphate + Ornithine <-> L-citrulline + H+ + phosphate in the cytosol. ornithine carbamoyltransferase (EC 2.1.3.3), encoded by 720554.3.504_21.peg.
- H+ + Ornithine -> CO2 + Putrescine in the cytosol. Ornithine Decarboxylase (EC 4.1.1.17), encoded by g.27460.CDS.59 or g.27460.CDS.1588.
- S-Adenosylmethioninamine + Putrescine -> 5-Methylthioadenosine + H+ + Spermidine in the cytosol. Spermidine Synthase (EC 2.5.1.16), encoded by g.27460.CDS.3178 or g.27460.CDS.1531.
- 2-acetamido-5-oxopentanoate + NADP+ + phosphate <-> N-acetyl-L-gamma-glutamyl phosphate(3-) + H+ + NADPH in the cytosol. N-acetyl-g-glutamyl-phosphate reductase (EC 1.2.1.38), encoded by 720554.3.507_5.peg.
- L-Glutamate 5-semialdehyde -> 1-Pyrroline-5-carboxylate + H2O + H+ in the cytosol. L-Glutamate 5-Semialdehyde Dehydratase (Spontaneous), no gene assigned.